# RNA processing > RNA modification > mRNA polyadenylation > poly(A) RNA polymerase activity > poly(A) RNA polymerase

Organism: Arabidopsis thaliana
Source: MapMan bin assignment (MapMan store resource 532)

Genes assigned to this bin (4):
nPAP, PAPS1, PAPS2, PAPS3

Identifier: 16.2.2.1.1
Parent bin: RNA processing > RNA modification > mRNA polyadenylation > poly(A) RNA polymerase activity
